Organism: Peptoclostridium acidaminophilum DSM 3953, genome GCF_000597865.1 (Clostridia); 10 of 16 orthologous groups of one pathway present.

- RsmA, 16S rRNA A1518 and A1519 N6-dimethyltransferase RsmA/KsgA/DIM1 (COG0030; EC 2.1.1.182): EAL2_RS00995 (WP_025434584.1, 292 aa)
  adenosine(1518)/adenosine(1519) in 16S rRNA + 4 S-adenosyl-L-methionine = N(6)-dimethyladenosine(1518)/N(6)-dimethyladenosine(1519) in 16S rRNA + 4 S-adenosyl-L-homocysteine + 4 H(+)
- RsmB, 16S rRNA C967 or C1407 C5-methylase, RsmB/RsmF family (COG0144; EC 2.1.1.176): EAL2_RS07320 (WP_025435748.1, 443 aa)
  cytidine(967) in 16S rRNA + S-adenosyl-L-methionine = 5-methylcytidine(967) in 16S rRNA + S-adenosyl-L-homocysteine + H(+)
- RsmD, 16S rRNA G966 N2-methylase RsmD (COG0742; EC 2.1.1.171): EAL2_RS07265 (WP_025435737.1, 184 aa)
  guanosine(966) in 16S rRNA + S-adenosyl-L-methionine = N(2)-methylguanosine(966) in 16S rRNA + S-adenosyl-L-homocysteine + H(+)
- RsmE, 16S rRNA U1498 N3-methylase RsmE (COG1385; EC 2.1.1.193): EAL2_RS07170 (WP_025435718.1, 251 aa)
  uridine(1498) in 16S rRNA + S-adenosyl-L-methionine = N(3)-methyluridine(1498) in 16S rRNA + S-adenosyl-L-homocysteine + H(+)
- RsmG, 16S rRNA G527 N7-methylase RsmG (COG0357; EC 2.1.1.170): EAL2_RS10920 (WP_025436420.1, 239 aa)
  guanosine(527) in 16S rRNA + S-adenosyl-L-methionine = N(7)-methylguanosine(527) in 16S rRNA + S-adenosyl-L-homocysteine
- RmsH, 16S rRNA C1402 N4-methylase RsmH (COG0275; EC 2.1.1.199): EAL2_RS15335 (WP_025435349.1, 311 aa)
  cytidine(1402) in 16S rRNA + S-adenosyl-L-methionine = N(4)-methylcytidine(1402) in 16S rRNA + S-adenosyl-L-homocysteine + H(+)
- RsmI, 16S rRNA C1402 (ribose-2'-O) methylase RsmI (COG0313; EC 2.1.1.198): EAL2_RS00950 (WP_025434575.1, 279 aa)
  cytidine(1402) in 16S rRNA + S-adenosyl-L-methionine = 2'-O-methylcytidine(1402) in 16S rRNA + S-adenosyl-L-homocysteine + H(+)
- RimM, 16S rRNA maturation factor RimM (COG0806): EAL2_RS06160 (WP_025435524.1, 167 aa)
- RsuA, 16S rRNA U516 or 23S rRNA U2605 pseudouridylate synthase RsuA (COG1187; EC 5.4.99.19): EAL2_RS03720 (WP_025435076.1, 241 aa), EAL2_RS06300 (WP_038601877.1, 247 aa)
  uridine(516) in 16S rRNA = pseudouridine(516) in 16S rRNA
- YbeY, 16S rRNA maturation RNase YbeY (COG0319): EAL2_RS07120 (WP_025435708.1, 157 aa)
Not found in this genome: RsmC (COG2813), IMP4 (COG2136), Nop10 (COG2260), Tsr3 (COG2042), GAR1 (COG3277), RlmE (COG0293)

Pathway or system: 16S rRNA modification.
